Glutathione biosynthesis in Schistosoma curassoni

Class: Sulfur metabolism. Proteins placed by automatic annotation (unreviewed entries).

Sub-pathway: glutathione from L-cysteine and L-glutamate
Step 1 of 2: glutamate--cysteine ligase (EC 6.3.2.2). Genes: SCUD_LOCUS13095 (A0A183KDK3), SCUD_LOCUS19495 (A0A183KWQ1), SCUD_LOCUS20494 (A0A183KZJ7)
  L-cysteine + L-glutamate + ATP = gamma-L-glutamyl-L-cysteine + ADP + phosphate + H(+) [RHEA:13285]
